AMP biosynthesis via de novo pathway in Moheibacter sediminis

Class: Purine metabolism. Proteins placed by automatic annotation (unreviewed entries).

Sub-pathway: AMP from IMP
Step 1 of 2: adenylosuccinate synthase (EC 6.3.4.4). Genes: purA (SAMN06296427_11048, A0A1W2CG34)
  IMP + L-aspartate + GTP = N(6)-(1,2-dicarboxyethyl)-AMP + GDP + phosphate + 2 H(+) [RHEA:15753]
Step 2 of 2: adenylosuccinate lyase (EC 4.3.2.2). Genes: SAMN06296427_11046 (A0A1W2CG10)
  N(6)-(1,2-dicarboxyethyl)-AMP = fumarate + AMP [RHEA:16853]
  (2S)-2-[5-amino-1-(5-phospho-beta-D-ribosyl)imidazole-4-carboxamido]succinate = 5-amino-1-(5-phospho-beta-D-ribosyl)imidazole-4-carboxamide + fumarate [RHEA:23920]
